# Nutrient uptake > iron uptake > iron homeostasis > POPEYE transcriptional regulator activity > co-regulatory protein *(OLIVIA)

Organism: Solanum tuberosum
Source: MapMan bin assignment (Mercator4 v7, UniTato)

Genes assigned to this bin (1):
- Soltu.DM.01G046670

Identifier: 25.4.4.8.2
Parent bin: Nutrient uptake > iron uptake > iron homeostasis > POPEYE transcriptional regulator activity
